# RNA processing > pre-mRNA splicing > spliceosome-associated non-snRNP MOS4-associated complex (MAC) > associated components > component MAC7

Organism: Citrus clementina
Source: MapMan bin assignment (PLAZA 5.0)

Genes assigned to this bin (1):
- LOC18045492 (intron-binding protein aquarius)

Identifier: 16.2.5.2.3
Parent bin: RNA processing > pre-mRNA splicing > spliceosome-associated non-snRNP MOS4-associated complex (MAC) > associated components
